A KEGG organism pathway
Organism: Corynebacterium sanguinis (Prokaryotes > Bacteria > Actinomycetota > Corynebacterium)
The steps and any description are KEGG's general ones. This genome's genes are matched to them by orthology.

Reaction sequence 1:
1) Acetyl-[acyl-carrier protein] + Malonyl-[acyl-carrier protein] => Acetoacetyl-[acp]. Acetyl-[acyl-carrier protein] + Malonyl-[acyl-carrier protein] <=> Acetoacetyl-[acp] + CO2 + Acyl-carrier protein (R04355, EC 2.3.1.-). Catalysed by fatty acid synthase, bacteria type: E3227_01635.
2) Acetoacetyl-[acp] <=> (3R)-3-Hydroxybutanoyl-[acyl-carrier protein]. (3R)-3-Hydroxybutanoyl-[acyl-carrier protein] + NADP+ <=> Acetoacetyl-[acp] + NADPH + H+ (R04533, EC 1.1.1.100, 2.3.1.-). Catalysed by 3-oxoacyl-[acyl-carrier protein] reductase: E3227_07345; fatty acid synthase, bacteria type: E3227_01635.
3) (3R)-3-Hydroxybutanoyl-[acyl-carrier protein] <=> But-2-enoyl-[acyl-carrier protein]. (3R)-3-Hydroxybutanoyl-[acyl-carrier protein] <=> But-2-enoyl-[acyl-carrier protein] + H2O (R04428, EC 2.3.1.-). Catalysed by fatty acid synthase, bacteria type: E3227_01635.
4) But-2-enoyl-[acyl-carrier protein] <=> Butyryl-[acp]. Butyryl-[acp] + NAD+ <=> But-2-enoyl-[acyl-carrier protein] + NADH + H+ (R04429, EC 2.3.1.-). Catalysed by fatty acid synthase, bacteria type: E3227_01635.
5) Butyryl-[acp] + Malonyl-[acyl-carrier protein] => 3-Oxohexanoyl-[acp]. Butyryl-[acp] + Malonyl-[acyl-carrier protein] <=> 3-Oxohexanoyl-[acp] + CO2 + Acyl-carrier protein (R04952, EC 2.3.1.-). Catalysed by fatty acid synthase, bacteria type: E3227_01635.
6) 3-Oxohexanoyl-[acp] <=> (3R)-3-Hydroxyhexanoyl-[acyl-carrier protein]. (3R)-3-Hydroxyhexanoyl-[acyl-carrier protein] + NADP+ <=> 3-Oxohexanoyl-[acp] + NADPH + H+ (R04953, EC 1.1.1.100, 2.3.1.-). Catalysed by 3-oxoacyl-[acyl-carrier protein] reductase: E3227_07345; fatty acid synthase, bacteria type: E3227_01635.
7) (3R)-3-Hydroxyhexanoyl-[acyl-carrier protein] <=> trans-Hex-2-enoyl-[acp]. (3R)-3-Hydroxyhexanoyl-[acyl-carrier protein] <=> trans-Hex-2-enoyl-[acp] + H2O (R04954, EC 2.3.1.-). Catalysed by fatty acid synthase, bacteria type: E3227_01635.
8) trans-Hex-2-enoyl-[acp] <=> Hexanoyl-[acp]. Hexanoyl-[acp] + NAD+ <=> trans-Hex-2-enoyl-[acp] + NADH + H+ (R04955, EC 2.3.1.-). Catalysed by fatty acid synthase, bacteria type: E3227_01635.
9) Hexanoyl-[acp] + Malonyl-[acyl-carrier protein] => 3-Oxooctanoyl-[acp]. Hexanoyl-[acp] + Malonyl-[acyl-carrier protein] <=> 3-Oxooctanoyl-[acp] + CO2 + Acyl-carrier protein (R04957, EC 2.3.1.-). Catalysed by fatty acid synthase, bacteria type: E3227_01635.
10) 3-Oxooctanoyl-[acp] <=> (3R)-3-Hydroxyoctanoyl-[acyl-carrier protein]. (3R)-3-Hydroxyoctanoyl-[acyl-carrier protein] + NADP+ <=> 3-Oxooctanoyl-[acp] + NADPH + H+ (R04536, EC 1.1.1.100, 2.3.1.-). Catalysed by 3-oxoacyl-[acyl-carrier protein] reductase: E3227_07345; fatty acid synthase, bacteria type: E3227_01635.
11) (3R)-3-Hydroxyoctanoyl-[acyl-carrier protein] <=> trans-Oct-2-enoyl-[acp]. (3R)-3-Hydroxyoctanoyl-[acyl-carrier protein] <=> trans-Oct-2-enoyl-[acp] + H2O (R04537, EC 2.3.1.-). Catalysed by fatty acid synthase, bacteria type: E3227_01635.
12) trans-Oct-2-enoyl-[acp] <=> Octanoyl-[acp]. Octanoyl-[acp] + NAD+ <=> trans-Oct-2-enoyl-[acp] + NADH + H+ (R04958, EC 2.3.1.-). Catalysed by fatty acid synthase, bacteria type: E3227_01635.
13) Octanoyl-[acp] + Malonyl-[acyl-carrier protein] => 3-Oxodecanoyl-[acp]. Octanoyl-[acp] + Malonyl-[acyl-carrier protein] <=> 3-Oxodecanoyl-[acp] + CO2 + Acyl-carrier protein (R04960, EC 2.3.1.-). Catalysed by fatty acid synthase, bacteria type: E3227_01635.
14) 3-Oxodecanoyl-[acp] <=> (3R)-3-Hydroxydecanoyl-[acyl-carrier protein]. (3R)-3-Hydroxydecanoyl-[acyl-carrier protein] + NADP+ <=> 3-Oxodecanoyl-[acp] + NADPH (R04534, EC 1.1.1.100, 2.3.1.-). Catalysed by 3-oxoacyl-[acyl-carrier protein] reductase: E3227_07345; fatty acid synthase, bacteria type: E3227_01635.
15) (3R)-3-Hydroxydecanoyl-[acyl-carrier protein] <=> trans-Dec-2-enoyl-[acp]. (3R)-3-Hydroxydecanoyl-[acyl-carrier protein] <=> trans-Dec-2-enoyl-[acp] + H2O (R04535, EC 2.3.1.-). Catalysed by fatty acid synthase, bacteria type: E3227_01635.
16) trans-Dec-2-enoyl-[acp] <=> Decanoyl-[acp]. Decanoyl-[acp] + NAD+ <=> trans-Dec-2-enoyl-[acp] + NADH + H+ (R04961, EC 2.3.1.-). Catalysed by fatty acid synthase, bacteria type: E3227_01635.
17) Decanoyl-[acp] + Malonyl-[acyl-carrier protein] => 3-Oxododecanoyl-[acp]. Decanoyl-[acp] + Malonyl-[acyl-carrier protein] <=> 3-Oxododecanoyl-[acp] + CO2 + Acyl-carrier protein (R04963, EC 2.3.1.-). Catalysed by fatty acid synthase, bacteria type: E3227_01635.
18) 3-Oxododecanoyl-[acp] <=> (3R)-3-Hydroxydodecanoyl-[acyl-carrier protein]. (3R)-3-Hydroxydodecanoyl-[acyl-carrier protein] + NADP+ <=> 3-Oxododecanoyl-[acp] + NADPH + H+ (R04964, EC 1.1.1.100, 2.3.1.-). Catalysed by 3-oxoacyl-[acyl-carrier protein] reductase: E3227_07345; fatty acid synthase, bacteria type: E3227_01635.
19) (3R)-3-Hydroxydodecanoyl-[acyl-carrier protein] <=> trans-Dodec-2-enoyl-[acp]. (3R)-3-Hydroxydodecanoyl-[acyl-carrier protein] <=> trans-Dodec-2-enoyl-[acp] + H2O (R04965, EC 2.3.1.-). Catalysed by fatty acid synthase, bacteria type: E3227_01635.
20) trans-Dodec-2-enoyl-[acp] <=> Dodecanoyl-[acyl-carrier protein]. Dodecanoyl-[acyl-carrier protein] + NAD+ <=> trans-Dodec-2-enoyl-[acp] + NADH + H+ (R04724, EC 2.3.1.-). Catalysed by fatty acid synthase, bacteria type: E3227_01635.
21) Dodecanoyl-[acyl-carrier protein] + Malonyl-[acyl-carrier protein] => 3-Oxotetradecanoyl-[acp]. Dodecanoyl-[acyl-carrier protein] + Malonyl-[acyl-carrier protein] <=> 3-Oxotetradecanoyl-[acp] + CO2 + Acyl-carrier protein (R04726, EC 2.3.1.-). Catalysed by fatty acid synthase, bacteria type: E3227_01635.
22) 3-Oxotetradecanoyl-[acp] <=> (3R)-3-Hydroxytetradecanoyl-[acyl-carrier protein]. (3R)-3-Hydroxytetradecanoyl-[acyl-carrier protein] + NADP+ <=> 3-Oxotetradecanoyl-[acp] + NADPH + H+ (R04566, EC 1.1.1.100, 2.3.1.-). Catalysed by 3-oxoacyl-[acyl-carrier protein] reductase: E3227_07345; fatty acid synthase, bacteria type: E3227_01635.
23) (3R)-3-Hydroxytetradecanoyl-[acyl-carrier protein] <=> trans-Tetradec-2-enoyl-[acp]. (3R)-3-Hydroxytetradecanoyl-[acyl-carrier protein] <=> trans-Tetradec-2-enoyl-[acp] + H2O (R04568, EC 2.3.1.-). Catalysed by fatty acid synthase, bacteria type: E3227_01635.
24) trans-Tetradec-2-enoyl-[acp] <=> Tetradecanoyl-[acp]. Tetradecanoyl-[acp] + NAD+ <=> trans-Tetradec-2-enoyl-[acp] + NADH + H+ (R04966, EC 2.3.1.-). Catalysed by fatty acid synthase, bacteria type: E3227_01635.
25) Tetradecanoyl-[acp] + Malonyl-[acyl-carrier protein] => 3-Oxohexadecanoyl-[acp]. Tetradecanoyl-[acp] + Malonyl-[acyl-carrier protein] <=> 3-Oxohexadecanoyl-[acp] + CO2 + Acyl-carrier protein (R04968, EC 2.3.1.-). Catalysed by fatty acid synthase, bacteria type: E3227_01635.
26) 3-Oxohexadecanoyl-[acp] <=> (3R)-3-Hydroxypalmitoyl-[acyl-carrier protein]. (3R)-3-Hydroxypalmitoyl-[acyl-carrier protein] + NADP+ <=> 3-Oxohexadecanoyl-[acp] + NADPH + H+ (R04543, EC 1.1.1.100, 2.3.1.-). Catalysed by 3-oxoacyl-[acyl-carrier protein] reductase: E3227_07345; fatty acid synthase, bacteria type: E3227_01635.
27) (3R)-3-Hydroxypalmitoyl-[acyl-carrier protein] <=> trans-Hexadec-2-enoyl-[acp]. (3R)-3-Hydroxypalmitoyl-[acyl-carrier protein] <=> trans-Hexadec-2-enoyl-[acp] + H2O (R04544, EC 2.3.1.-). Catalysed by fatty acid synthase, bacteria type: E3227_01635.
28) trans-Hexadec-2-enoyl-[acp] <=> Hexadecanoyl-[acp]. Hexadecanoyl-[acp] + NAD+ <=> trans-Hexadec-2-enoyl-[acp] + NADH + H+ (R04969, EC 2.3.1.-). Catalysed by fatty acid synthase, bacteria type: E3227_01635.

Reaction sequence 2:
1) Acetyl-CoA <=> Malonyl-CoA. ATP + Acetyl-CoA + HCO3- <=> ADP + Orthophosphate + Malonyl-CoA (R00742, EC 6.4.1.2). Catalysed by acetyl-CoA/propionyl-CoA/long-chain acyl-CoA carboxylase, biotin carboxylase, biotin carboxyl carrier protein: E3227_01780.
2) Malonyl-CoA => Malonyl-[acyl-carrier protein]. Malonyl-CoA + Acyl-carrier protein <=> CoA + Malonyl-[acyl-carrier protein] (R01626, EC 2.3.1.-). Catalysed by fatty acid synthase, bacteria type: E3227_01635.
3) From the substrate of step 1: Acetyl-CoA => Acetyl-[acyl-carrier protein]. Acetyl-CoA + Acyl-carrier protein <=> CoA + Acetyl-[acyl-carrier protein] (R01624, EC 2.3.1.-). Catalysed by fatty acid synthase, bacteria type: E3227_01635.
4) Acetyl-[acyl-carrier protein] + Malonyl-[acyl-carrier protein] => Acetoacetyl-[acp]. Reaction R04355 (E3227_01635), as in step 1 of reaction sequence 1.

Further reactions:
Hexadecanoic acid => Palmitoyl-CoA. ATP + Hexadecanoic acid + CoA <=> AMP + Palmitoyl-CoA + Diphosphate (R01280, EC 6.2.1.3). Catalysed by long-chain-fatty-acid---CoA ligase: E3227_02860, E3227_02865, E3227_02870, E3227_06925.
3-Oxoacyl-[acyl-carrier protein] <=> (3R)-3-Hydroxyacyl-[acyl-carrier protein]. (3R)-3-Hydroxyacyl-[acyl-carrier protein] + NADP+ <=> 3-Oxoacyl-[acyl-carrier protein] + NADPH + H+ (R02767, EC 1.1.1.100). Catalysed by 3-oxoacyl-[acyl-carrier protein] reductase: E3227_07345.
Hexadecanoyl-[acp] + Malonyl-[acyl-carrier protein] => 3-Oxostearoyl-[acp]. Hexadecanoyl-[acp] + Malonyl-[acyl-carrier protein] <=> 3-Oxostearoyl-[acp] + Acyl-carrier protein + CO2 (R07762, EC 2.3.1.-). Catalysed by fatty acid synthase, bacteria type: E3227_01635.
3-Oxostearoyl-[acp] <=> (3R)-3-Hydroxyoctadecanoyl-[acyl-carrier protein]. 3-Oxostearoyl-[acp] + NADPH + H+ <=> (3R)-3-Hydroxyoctadecanoyl-[acyl-carrier protein] + NADP+ (R07763, EC 1.1.1.100, 2.3.1.-). Catalysed by 3-oxoacyl-[acyl-carrier protein] reductase: E3227_07345; fatty acid synthase, bacteria type: E3227_01635.
(3R)-3-Hydroxyoctadecanoyl-[acyl-carrier protein] <=> (2E)-Octadecenoyl-[acp]. (3R)-3-Hydroxyoctadecanoyl-[acyl-carrier protein] <=> (2E)-Octadecenoyl-[acp] + H2O (R07764, EC 2.3.1.-). Catalysed by fatty acid synthase, bacteria type: E3227_01635.
(2E)-Octadecenoyl-[acp] <=> Octadecanoyl-[acyl-carrier protein]. (2E)-Octadecenoyl-[acp] + NADH + H+ <=> Octadecanoyl-[acyl-carrier protein] + NAD+ (R07765, EC 2.3.1.-). Catalysed by fatty acid synthase, bacteria type: E3227_01635.
Hexadecanoyl-[acp] => Palmitoyl-CoA. Hexadecanoyl-[acp] + CoA <=> Palmitoyl-CoA + Acyl-carrier protein (R10700, EC 2.3.1.-). Catalysed by fatty acid synthase, bacteria type: E3227_01635.
Long-chain fatty acid => Long-chain acyl-CoA. ATP + Long-chain fatty acid + CoA <=> AMP + Diphosphate + Long-chain acyl-CoA (R00390, EC 6.2.1.3). Catalysed by long-chain-fatty-acid---CoA ligase: E3227_02860, E3227_02865, E3227_02870, E3227_06925.
Malonyl-CoA + Acetyl-CoA => Long-chain acyl-CoA. Acetyl-CoA + n Malonyl-CoA + n NADPH + n NADH + 2n H+ <=> Long-chain acyl-CoA + n CoA + n CO2 + n NADP+ + n NAD+ + n H2O (R12328, EC 2.3.1.-). Catalysed by fatty acid synthase, bacteria type: E3227_01635.

Other genes on the map:
E3227_07175: acyl carrier protein [K02078]

This pathway is Fatty acid biosynthesis - Corynebacterium sanguinis.
KEGG pathway csan00061
Class: Metabolism > Lipid metabolism

Modules complete in this genome:
beta-Oxidation, acyl-CoA synthesis (M00086)
Fatty acid biosynthesis, elongation (M00083)
